One subsystem of Path2Models BMID000000140317, a genome-scale metabolic model of Equus caballus: 48 reactions and 55 genes.
The model assigns no subsystems; reactions are grouped by the KEGG pathway of their KEGG reaction, so a group may be only a fragment of its pathway. Arrows are two-way because the pipeline did not curate directions.

reaction | equation | compartment | EC | gene rule | PMID
R08269 | Hydroxytamoxifen <=> Endoxifen | intracellular | 1.14.14.1 | CYP3A93 or CYP3A89 or CYP3A94 or CYP3A95 | -
R08270 | H2O + NADP(+) + Endoxifen <=> H(+) + dioxygen + NADPH + N-Desmethyltamoxifen | intracellular | 1.14.14.1 | CYP2D89 or LOC100070895 or CYP2D88 or 100146391 | -
R08274 | H2O + NADP(+) + alpha-Hydroxy-N-desmethyltamoxifen <=> H(+) + dioxygen + NADPH + N-Desmethyltamoxifen | intracellular | 1.14.14.1 | CYP3A93 or CYP3A89 or CYP3A94 or CYP3A95 | -
R08268 | tamoxifen <=> N-Desmethyltamoxifen | intracellular | 1.14.14.1 | CYP3A93 or CYP3A89 or CYP3A94 or CYP3A95 | -
R08272 | N-Desmethyltamoxifen <=> N,N-Didesmethyltamoxifen | intracellular | 1.14.14.1 | CYP3A93 or CYP3A89 or CYP3A94 or CYP3A95 | -
tamoxifen,NADPH:oxygen oxidoreductase (N-oxide-forming) | H(+) + H2O + tamoxifen N-oxide + NADP(+) <=> H(+) + tamoxifen + dioxygen + NADPH | intracellular | 1.14.13.8 | FMO3 or FMO4 or FMO2 or FMO1 or FMO5 | -
R08271 | H2O + NADP(+) + alpha-Hydroxytamoxifen <=> H(+) + tamoxifen + dioxygen + NADPH | intracellular | 1.14.14.1 | CYP3A93 or CYP3A89 or CYP3A94 or CYP3A95 | -
R08267 | H2O + NADP(+) + Hydroxytamoxifen <=> H(+) + tamoxifen + dioxygen + NADPH | intracellular | 1.14.14.1 | CYP2D89 or LOC100070895 or CYP2D88 or 100146391 | -
R08294 | H2O + NADP(+) + 3-Hydroxylidocaine <=> H(+) + dioxygen + NADPH + Lidocaine | intracellular | 1.14.14.1 | CYP3A93 or CYP3A89 or CYP3A94 or CYP3A95 or CYP1A2 | -
R08293 | Lidocaine <=> Monoethylglycinexylidide | intracellular | 1.14.14.1 | CYP3A93 or CYP3A89 or CYP3A94 or CYP3A95 or CYP1A2 | -
R08285 | H2O + NADP(+) + 4-Hydroxyifosfamide <=> H(+) + dioxygen + ifosfamide + NADPH | intracellular | 1.14.14.1 | CYP3A93 or CYP3A89 or CYP3A94 or CYP3A95 or CYP2B46 or CYP2C92 or CYP2C113 or CYP2C114 or CYP2C23 | -
R08286 | chloroacetaldehyde + Dechloroethylcyclophosphamide <=> ifosfamide | intracellular | 1.14.14.1 | CYP3A93 or CYP3A89 or CYP3A94 or CYP3A95 or CYP2B46 | -
R08287 | chloroacetaldehyde + 2-Dechloroethylifosfamide <=> ifosfamide | intracellular | 1.14.14.1 | CYP3A93 or CYP3A89 or CYP3A94 or CYP3A95 or CYP2B46 | -
R08275 | H2O + 4-hydroxycyclophosphamide + NADP(+) <=> H(+) + cyclophosphamide + dioxygen + NADPH | intracellular | 1.14.14.1 | CYP3A93 or CYP3A89 or CYP3A94 or CYP3A95 or CYP2B46 or CYP2C92 or CYP2C113 or CYP2C114 or CYP2C23 | -
R08276 | chloroacetaldehyde + Dechloroethylcyclophosphamide <=> cyclophosphamide | intracellular | 1.14.14.1 | CYP3A93 or CYP3A89 or CYP3A94 or CYP3A95 | -
R03697 | codeine(1+) + a reduced flavoprotein + dioxygen <=> morphine(1+) + H2O + an oxidized flavoprotein + formaldehyde | intracellular | 1.14.14.1 | CYP2D89 or LOC100070895 or CYP2D88 or 100146391 | -
R08262 | H(+) + UDP + Morphine-3-glucuronide <=> morphine(1+) + UDP-alpha-D-glucuronate(3-) | intracellular | 2.4.1.17 | LOC100065342 or LOC100066444 or LOC100066472 or 100068122 or LOC100068176 or LOC100146977 | -
R08263 | H(+) + UDP + Morphine-6-glucuronide <=> morphine(1+) + UDP-alpha-D-glucuronate(3-) | intracellular | 2.4.1.17 | LOC100065342 or LOC100066444 or LOC100066472 or 100068122 or LOC100068176 or LOC100146977 | -
R08261 | H(+) + Codeine-6-glucuronide + UDP <=> codeine(1+) + UDP-alpha-D-glucuronate(3-) | intracellular | 2.4.1.17 | LOC100065342 or LOC100066444 or LOC100066472 or 100068122 or LOC100068176 or LOC100146977 | -
R08264 | H2O + an oxidized flavoprotein + formaldehyde + Norcodeine <=> codeine(1+) + a reduced flavoprotein + dioxygen | intracellular | 1.14.14.1 | CYP3A93 or CYP3A89 or CYP3A94 or CYP3A95 | -
R08325 | H2O + NADP(+) + 4-OH-VPA <=> H(+) + valproate + dioxygen + NADPH | intracellular | 1.14.14.1 | CYP2B46 or CYP2C92 or CYP2C113 or CYP2C114 or CYP2C23 or LOC100146413 | -
R08324 | valproate <=> 4-Ene-VPA | intracellular | 1.14.14.1 | CYP2B46 or CYP2C92 or CYP2C113 or CYP2C114 or CYP2C23 or LOC100146413 | -
R08326 | H2O + NADP(+) + 5-OH-VPA <=> H(+) + valproate + dioxygen + NADPH | intracellular | 1.14.14.1 | CYP2B46 or CYP2C92 or CYP2C113 or CYP2C114 or CYP2C23 or LOC100146413 | -
R08327 | H2O + NADP(+) + 3-OH-VPA <=> H(+) + valproate + dioxygen + NADPH | intracellular | 1.14.14.1 | LOC100146413 | -
R08312 | H2O + NADP(+) + Carbamazepine-10,11-epoxide <=> H(+) + dioxygen + carbamazepine + NADPH | intracellular | 1.14.14.1 | CYP3A93 or CYP3A89 or CYP3A94 or CYP3A95 or CYP2C92 or CYP2C113 or CYP2C114 or CYP2C23 | -
R08313 | H2O + NADP(+) + 3-Hydroxycarbamazepine <=> H(+) + dioxygen + carbamazepine + NADPH | intracellular | 1.14.14.1 | CYP3A93 or CYP3A89 or CYP3A94 or CYP3A95 or CYP2B46 | -
Citalopram:oxygen oxidoreductase(deaminating)(flavin-containing) | H2O + dioxygen + Citalopram <=> hydrogen peroxide + Citalopram aldehyde + dimethylaminium | intracellular | 1.4.3.4 | MAOA or MAOB | -
Demethylcitalopram:oxygen oxidoreductase(deaminating)(flavin-containing) | H2O + dioxygen + Demethylcitalopram <=> hydrogen peroxide + methylammonium + Citalopram aldehyde | intracellular | 1.4.3.4 | MAOA or MAOB | -
didemethylcitalopram:oxygen oxidoreductase(deaminating)(flavin-containing) | H2O + dioxygen + Didemethylcitalopram <=> NH4(+) + hydrogen peroxide + Citalopram aldehyde | intracellular | 1.4.3.4 | MAOA or MAOB | -
citalopram aldehyde:oxygen oxidoreductase | H2O + Citalopram aldehyde + dioxygen <=> H(+) + hydrogen peroxide + Citalopram propionic acid | intracellular | 1.2.3.1 | AOX4 or AOX1 or LOC100146423 | -
R08303 | H(+) + dioxygen + felbamate + NADPH <=> p-Hydroxyfelbamate + H2O + NADP(+) | intracellular | 1.14.14.1 | CYP3A93 or CYP3A89 or CYP3A94 or CYP3A95 or CYP2E1 | -
carboxyphosphamide:NADP+ oxidoreductase | H2O + Aldophosphamide + NADP(+) <=> H(+) + H(+) + NADPH + Carboxyphosphamide | intracellular | 1.2.1.5 | ALDH3B1 or ALDH1A3 | -
carboxyphosphamide:NAD+ oxidoreductase | H2O + Aldophosphamide + NAD(+) <=> H(+) + H(+) + NADH(2-) + Carboxyphosphamide | intracellular | 1.2.1.5 | ALDH3B1 or ALDH1A3 | -
alcophosphamide:NAD+ oxidoreductase | H(+) + NADH(2-) + Aldophosphamide <=> Alcophosphamide + NAD(+) | intracellular | 1.1.1.1 | ADH1S or ADH1E | -
2-phenyl-1,3-propanediol monocarbamate:NAD+ oxidoreductase | H(+) + NADH(2-) + 3-Carbamoyl-2-phenylpropionaldehyde <=> 2-Phenyl-1,3-propanediol monocarbamate + NAD(+) | intracellular | 1.1.1.1 | ADH1S or ADH1E | -
4-hydroxy-5-phenyltetrahydro-1,3-oxazin-2-one:NAD+ oxidoreductase | H(+) + NADH(2-) + 5-Phenyl-1,3-oxazinane-2,4-dione <=> 4-Hydroxy-5-phenyltetrahydro-1,3-oxazin-2-one + NAD(+) | intracellular | 1.1.1.1 | ADH1S or ADH1E | -
3-carbamoyl-2-phenylpropionaldehyde:NAD+ oxidoreductase | H2O + 3-Carbamoyl-2-phenylpropionaldehyde + NAD(+) <=> H(+) + H(+) + NADH(2-) + 3-Carbamoyl-2-phenylpropionic acid | intracellular | 1.2.1.5 | ALDH3B1 or ALDH1A3 | -
R08304 | H2O + NADP(+) + 2-Hydroxyfelbamate <=> H(+) + dioxygen + felbamate + NADPH | intracellular | 1.14.14.1 | CYP3A93 or CYP3A89 or CYP3A94 or CYP3A95 or CYP2E1 | -
R08277 | 4-hydroxycyclophosphamide <=> 4-Ketocyclophosphamide | intracellular | 1.14.14.1 | CYP3A93 or CYP3A89 or CYP3A94 or CYP3A95 | -
4-glutathionyl cyclophosphamide hydrolase | H2O + 4-Glutathionyl cyclophosphamide <=> Aldophosphamide + glutathione | intracellular | 2.5.1.18 | LOC100050322 or LOC100053249 or GSTK1 or GSTA1 or LOC100056462 or LOC100056506 or GSTA4 or LOC100058290 or LOC100058329 or MGST3 or GSTP1 or LOC100061761 or GSTM3 or MGST1 or LOC100069318 or GSTO2 or GSTO1 or LOC100271875 or MGST2 | -
R08339 | 2-Ethylidene-1,5-dimethyl-3,3-diphenylpyrrolidine <=> Methadone | intracellular | 1.14.14.1 | CYP3A93 or CYP3A89 or CYP3A94 or CYP3A95 | -
R08341 | LAAM <=> nor-LAAM | intracellular | 1.14.14.1 | CYP3A93 or CYP3A89 or CYP3A94 or CYP3A95 | -
R08342 | nor-LAAM <=> dinor-LAAM | intracellular | 1.14.14.1 | CYP3A93 or CYP3A89 or CYP3A94 or CYP3A95 | -
R08318 | 2-Hydroxycarbamazepine <=> 2-Hydroxyiminostilbene | intracellular | 1.14.14.1 | CYP3A93 or CYP3A89 or CYP3A94 or CYP3A95 | -
R08340 | 2-Ethylidene-1,5-dimethyl-3,3-diphenylpyrrolidine <=> 2-Ethyl-5-methyl-3,3-diphenyl-1-pyrroline | intracellular | 1.14.14.1 | CYP3A93 or CYP3A89 or CYP3A94 or CYP3A95 | -
R08344 | Citalopram N-oxide <=> Citalopram | intracellular | 1.14.14.1 | CYP2D89 or LOC100070895 or CYP2D88 or 100146391 | -
R08343 | Citalopram <=> Demethylcitalopram | intracellular | 1.14.14.1 | CYP3A93 or CYP3A89 or CYP3A94 or CYP3A95 or CYP2C92 or CYP2C113 or CYP2C114 or CYP2C23 or CYP2D89 or LOC100070895 or CYP2D88 or 100146391 | -
R08345 | Demethylcitalopram <=> Didemethylcitalopram | intracellular | 1.14.14.1 | CYP2D89 or LOC100070895 or CYP2D88 or 100146391 | -

Genes: ALDH3B1, ALDH1A3, FMO3, FMO4, FMO2, FMO1, FMO5, CYP3A93, CYP3A89, CYP3A94, CYP3A95, CYP2D89, LOC100070895, CYP2D88, 100146391, CYP1A2, CYP2B46, CYP2C92, CYP2C113, CYP2C114, CYP2C23, LOC100050322, LOC100053249, GSTK1, GSTA1, LOC100056462, LOC100056506, GSTA4, LOC100058290, LOC100058329, MGST3, GSTP1, LOC100061761, GSTM3, MGST1, LOC100069318, GSTO2, GSTO1, LOC100271875, MGST2, ADH1S, ADH1E, LOC100065342, LOC100066444, LOC100066472, 100068122, LOC100068176, LOC100146977, LOC100146413, MAOA, MAOB, AOX4, AOX1, LOC100146423, CYP2E1

Subsystem: Drug metabolism - cytochrome P450